# Glutathione metabolism - Moniliophthora perniciosa
KEGG pathway mpr00480
Organism: Moniliophthora perniciosa (Eukaryotes > Fungi > Basidiomycetes > Agaricomycetes)
Genes are placed on KEGG's reference pathway by orthology. The organism may not use every step.
Class: Metabolism > Metabolism of other amino acids

## Reactions
  gamma-L-Glutamyl-L-cysteine => L-Cysteine + 5-Oxoproline. gamma-L-Glutamyl-L-cysteine <=> 5-Oxoproline + L-Cysteine (R02743, EC 4.3.2.9). Catalysed by gamma-glutamylcyclotransferase: MPER_15124.
  Glutathione => Cys-Gly + L-Glutamate. Glutathione + H2O <=> Cys-Gly + L-Glutamate (R00494, EC 3.4.19.13). Catalysed by gamma-glutamyltranspeptidase / glutathione hydrolase: MPER_03861, MPER_03102; gamma-glutamyltranspeptidase / glutathione hydrolase / leukotriene-C4 hydrolase: MPER_12738, MPER_03026.
  Cys-Gly => Glycine + L-Cysteine. Cys-Gly + H2O <=> L-Cysteine + Glycine (R00899, EC 3.4.13.-). Catalysed by Cys-Gly metallodipeptidase DUG1: MPER_04475.
  Glutathione + L-Amino acid => (5-L-Glutamyl)-L-amino acid + Cys-Gly. Glutathione + L-Amino acid <=> Cys-Gly + (5-L-Glutamyl)-L-amino acid (R01262, EC 2.3.2.2). Catalysed by gamma-glutamyltranspeptidase / glutathione hydrolase: MPER_03861, MPER_03102; gamma-glutamyltranspeptidase / glutathione hydrolase / leukotriene-C4 hydrolase: MPER_12738, MPER_03026.
  (5-L-Glutamyl)-L-amino acid <=> 5-Oxoproline + L-Amino acid (R03749, EC 4.3.2.9). Catalysed by gamma-glutamylcyclotransferase: MPER_15124.
  RX + Glutathione => R-S-Glutathione. RX + Glutathione <=> Halide + R-S-Glutathione (R03522, EC 2.5.1.18). Catalysed by glutathione S-transferase: MPER_05635, MPER_11088, MPER_11771, MPER_03739, MPER_07731, MPER_00323, MPER_02138.
  R-S-Glutathione => R-S-Cysteinylglycine + L-Glutamate. R-S-Glutathione + H2O <=> R-S-Cysteinylglycine + L-Glutamate (R03916, EC 2.3.2.2). Catalysed by gamma-glutamyltranspeptidase / glutathione hydrolase: MPER_03861, MPER_03102; gamma-glutamyltranspeptidase / glutathione hydrolase / leukotriene-C4 hydrolase: MPER_12738, MPER_03026.
  R-S-Cysteinylglycine => S-Substituted L-cysteine + Glycine. R-S-Cysteinylglycine + H2O <=> S-Substituted L-cysteine + Glycine (R04951, EC 3.4.13.-). Catalysed by Cys-Gly metallodipeptidase DUG1: MPER_04475.
  Tryparedoxin => Tryparedoxin disulfide. 2'-Deoxyribonucleoside diphosphate + Tryparedoxin disulfide + H2O <=> Ribonucleoside diphosphate + Tryparedoxin (R08363, EC 1.17.4.1). Catalysed by ribonucleoside-diphosphate reductase subunit M2: MPER_06792, MPER_09958.
  Trypanothione => Trypanothione disulfide. 2'-Deoxyribonucleoside diphosphate + Trypanothione disulfide + H2O <=> Ribonucleoside diphosphate + Trypanothione (R08364, EC 1.17.4.1). Catalysed by ribonucleoside-diphosphate reductase subunit M2: MPER_06792, MPER_09958.
  NADP+ => NADPH. beta-D-Glucose 6-phosphate + NADP+ <=> D-Glucono-1,5-lactone 6-phosphate + NADPH + H+ (R02736, EC 1.1.1.363, 1.1.1.49). Catalysed by glucose-6-phosphate 1-dehydrogenase: MPER_06249, MPER_07603.
  Ascorbate => Dehydroascorbate. Ascorbate + Hydrogen peroxide <=> Dehydroascorbate + 2 H2O (R00644, EC 1.11.1.11). Catalysed by L-ascorbate peroxidase: MPER_08989.
